MapMan bin: Chromatin organisation > post-translational histone modification > histone lysine methylation
Species: Lotus japonicus
Database: MapMan bin assignment (PLAZA 5.0)
Identifier: 12.3.3
Parent bin: Chromatin organisation > post-translational histone modification
Child terms with annotated genes: Chromatin organisation > post-translational histone modification > histone lysine methylation > COMPASS histone trimethylation complex (5); Chromatin organisation > post-translational histone modification > histone lysine methylation > class-I histone methyltransferase activities (25); Chromatin organisation > post-translational histone modification > histone lysine methylation > class-II histone methyltransferase (ASH) (6); Chromatin organisation > post-translational histone modification > histone lysine methylation > class-III histone methyltransferase (Trithorax) (10); Chromatin organisation > post-translational histone modification > histone lysine methylation > class-IV histone methyltransferase (ATXR) (3); Chromatin organisation > post-translational histone modification > histone lysine methylation > class-V histone methyltransferase (Suvar) (7); Chromatin organisation > post-translational histone modification > histone lysine methylation > AOD group histone demethylase activities (5); Chromatin organisation > post-translational histone modification > histone lysine methylation > JmjC group histone demethylase activities (30); Chromatin organisation > post-translational histone modification > histone lysine methylation > histone methylation reader activities (8)

Chromatin organisation > post-translational histone modification > histone lysine methylation > COMPASS histone trimethylation complex (5):
Lj3g0024081, Lj3g0025560, Lj4g0007346, Lj4g0016733, Lj5g0020766

Chromatin organisation > post-translational histone modification > histone lysine methylation > class-I histone methyltransferase activities (25):
Lj2g0017750, Lj2g0003297, Lj2g0004210, Lj4g0023018, Lj4g0009469, Lj4g0005827, Lj6g0006649, Lj4g0003268, Lj2g0009136, Lj3g0016787, Lj3g0001136, Lj4g0023238, Lj6g0000325, Lj5g0022168, LjContig00222g0017614, Lj3g0009108, Lj1g0020618, LjContig00408g0009762, Lj1g0028062, Lj5g0020697, Lj2g0019460, Lj2g0007105, Lj1g0002342, Lj3g0015514, Lj5g0020955

Chromatin organisation > post-translational histone modification > histone lysine methylation > class-II histone methyltransferase (ASH) (6):
Lj5g0028132, Lj4g0022593, Lj6g0021714, Lj1g0026196, Lj2g0013697, Lj1g0007587

Chromatin organisation > post-translational histone modification > histone lysine methylation > class-III histone methyltransferase (Trithorax) (10):
Lj3g0021311, Lj1g0009263, Lj3g0021154, Lj3g0012140, Lj5g0008255, Lj4g0011095, Lj6g0016974, Lj1g0015185, Lj3g0003812, Lj1g0002791

Chromatin organisation > post-translational histone modification > histone lysine methylation > class-IV histone methyltransferase (ATXR) (3):
- Lj1g0002313
- Lj1g0016737
- Lj6g0011498

Chromatin organisation > post-translational histone modification > histone lysine methylation > class-V histone methyltransferase (Suvar) (7):
Lj1g0018773, Lj2g0012281, Lj2g0022074, Lj3g0021520, Lj4g0026497, Lj5g0022094, Lj5g0023081

Chromatin organisation > post-translational histone modification > histone lysine methylation > AOD group histone demethylase activities (5):
Lj1g0004463, Lj2g0011089, Lj3g0026705, Lj5g0007621, Lj5g0015707

Chromatin organisation > post-translational histone modification > histone lysine methylation > JmjC group histone demethylase activities (30):
- Lj1g0001085
- Lj1g0003307
- Lj1g0003374
- Lj1g0006343
- Lj1g0014547
- Lj1g0016620
- Lj1g0017091
- Lj2g0016711
- Lj2g0019046
- Lj2g0021776
- Lj3g0003248
- Lj3g0005039
- Lj3g0013709
- Lj3g0019183
- Lj4g0003557
- Lj4g0006003
- Lj4g0011728
- Lj4g0018925
- Lj4g0026894
- Lj5g0007464
- Lj5g0007729
- Lj5g0010085
- Lj5g0013520
- Lj5g0015689
- Lj5g0018530
- Lj6g0009351
- Lj6g0009446
- Lj6g0020543
- Lj6g0021099
- LjContig00312_ERROPOS870357g0009147

Chromatin organisation > post-translational histone modification > histone lysine methylation > histone methylation reader activities (8):
Lj3g0023165, Lj5g0024870, Lj3g0001890, Lj5g0022082, Lj3g0015046, Lj6g0000808, Lj6g0009139, Lj5g0023639
